Organism: Oryza sativa ssp. indica
Source: MapMan bin assignment (PLAZA 5.0)

Genes assigned to this bin (1):
- OsR498G0204332500.01

MapMan bin: Cell cycle organisation > mitosis and meiosis > chromosome segregation > kinetochore proteins > center kinetochore protein (Mis12)
Identifier: 13.3.2.3.3
Parent bin: Cell cycle organisation > mitosis and meiosis > chromosome segregation > kinetochore proteins
